L-lysine degradation via saccharopine pathway in Sistotremastrum suecicum HHB10207 ss-3

Class: Amino-acid degradation. Proteins placed by automatic annotation (unreviewed entries).

Other members. Genes: SISSUDRAFT_993382 (A0A165YD43), SISSUDRAFT_1025498 (A0A166AJ35)
